A KEGG organism pathway
Organism: Rhizobium acidisoli (Prokaryotes > Bacteria > Alphaproteobacteria > Rhizobium)
Projected from a reference pathway through KEGG orthologs, so not all of it need apply to this organism.

[Reactions]
* 2-Bromomaleylacetate => 2-Maleylacetate. 2-Bromomaleylacetate + NADH + H+ <=> 2-Maleylacetate + NAD+ + Bromide (R07781, EC 1.3.1.32). Catalysed by maleylacetate reductase: CO657_29295.
* Bromoxynil => 3,5-Dibromo-4-hydroxybenzamide. Bromoxynil + H2O <=> 3,5-Dibromo-4-hydroxybenzamide (R07780, EC 4.2.1.84). Catalysed by nitrile hydratase subunit alpha: nthA (CO657_12790); nitrile hydratase subunit beta: nthB (CO657_12785).
* 5-Fluoromuconolactone => 2-Maleylacetate. 5-Fluoromuconolactone + H2O <=> 2-Maleylacetate + Hydrofluoric acid (R08120, EC 3.1.1.45). Catalysed by carboxymethylenebutenolidase: CO657_29165.
* 4-Fluoromuconolactone => 2-Maleylacetate. 4-Fluoromuconolactone + H2O <=> 2-Maleylacetate + Hydrofluoric acid (R08121, EC 3.1.1.45). Catalysed by carboxymethylenebutenolidase: CO657_29165.

This pathway is Fluorobenzoate degradation - Rhizobium acidisoli.
KEGG pathway rad00364
Class: Metabolism > Xenobiotics biodegradation and metabolism
